Proline degradation in gamma proteobacterium SS-5

Genome GCA_009497875.2 (Gammaproteobacteria); 1 of 2 orthologous groups present.

- AdhE, Succinate-semialdehyde dehydrogenase (COG1012; EC 1.2.1.16): D5125_00715 (QFY88119.1, 457 aa)
  (1) succinate semialdehyde + NADP(+) + H2O = succinate + NADPH + 2 H(+). (2) succinate semialdehyde + NAD(+) + H2O = succinate + NADH + 2 H(+)
Not found in this genome: PutA (COG0506)
